L-methionine biosynthesis via salvage pathway in Geothermobacter ehrlichii

Class: Amino-acid biosynthesis. Proteins placed by automatic annotation (unreviewed entries).

Sub-pathway: S-methyl-5-thio-alpha-D-ribose 1-phosphate from S-methyl-5'-thioadenosine (phosphorylase route)
Step 1 of 1: S-methyl-5'-thioadenosine phosphorylase (EC 2.4.2.28). Genes: mtnP (EDC39_105183, A0A5D3WKD2)
  S-methyl-5'-thioadenosine + phosphate = 5-(methylsulfanyl)-alpha-D-ribose 1-phosphate + adenine [RHEA:11852]

Sub-pathway: L-methionine from S-methyl-5-thio-alpha-D-ribose 1-phosphate
Step 1 of 6: S-methyl-5-thioribose-1-phosphate isomerase (EC 5.3.1.23). Genes: mtnA (EDC39_104208, A0A5D3WLR7)
  5-(methylsulfanyl)-alpha-D-ribose 1-phosphate = 5-(methylsulfanyl)-D-ribulose 1-phosphate [RHEA:19989]
